Ubiquinone and other terpenoid-quinone biosynthesis - Talpa occidentalis (Iberian mole)
KEGG pathway tod00130
Organism: Talpa occidentalis (Iberian mole) (Eukaryotes > Animals > Mammals > Eulipotyphla)
Projected from a reference pathway through KEGG orthologs, so not all of it need apply to this organism.
Class: Metabolism > Metabolism of cofactors and vitamins

Ubiquinone biosynthesis, eukaryotes, 4-hydroxybenzoate + polyprenyl-PP => ubiquinone (module M00128, complete in this genome):
(1) 4-Hydroxybenzoate + all-trans-Polyprenyl diphosphate => 4-Hydroxy-3-polyprenylbenzoate. all-trans-Polyprenyl diphosphate + 4-Hydroxybenzoate <=> 4-Hydroxy-3-polyprenylbenzoate + Diphosphate (R05000, EC 2.5.1.39). Catalysed by 4-hydroxybenzoate polyprenyltransferase: COQ2 (119260800).
(2) 4-Hydroxy-3-polyprenylbenzoate => 3,4-Dihydroxy-5-polyprenylbenzoate. 4-Hydroxy-3-polyprenylbenzoate + 2 Reduced [2Fe-2S] ferredoxin + Oxygen + 2 H+ <=> 3,4-Dihydroxy-5-polyprenylbenzoate + 2 Oxidized [2Fe-2S] ferredoxin + H2O (R08770, EC 1.14.15.45). Catalysed by 4-hydroxy-3-polyprenylbenzoate 5-hydroxylase / 2-methoxy-6-polyprenylphenol 4-hydroxylase: COQ6 (119239278).
(3) 3,4-Dihydroxy-5-polyprenylbenzoate => 3-Methoxy-4-hydroxy-5-polyprenylbenzoate. 3,4-Dihydroxy-5-polyprenylbenzoate + S-Adenosyl-L-methionine <=> 3-Methoxy-4-hydroxy-5-polyprenylbenzoate + S-Adenosyl-L-homocysteine (R08771, EC 2.1.1.114). Catalysed by polyprenyldihydroxybenzoate methyltransferase / 3-demethylubiquinol 3-O-methyltransferase: COQ3 (119252724).
(4) 3-Methoxy-4-hydroxy-5-polyprenylbenzoate => 2-Polyprenyl-6-methoxyphenol. Reaction R08772. No gene is listed for this step.
(5) 2-Polyprenyl-6-methoxyphenol => 2-Methoxy-6-all-trans-polyprenyl-1,4-benzoquinol. 2-Polyprenyl-6-methoxyphenol + 2 Reduced [2Fe-2S] ferredoxin + Oxygen + 2 H+ <=> 2-Methoxy-6-all-trans-polyprenyl-1,4-benzoquinol + 2 Oxidized [2Fe-2S] ferredoxin + H2O (R13426, EC 1.14.15.46). Catalysed by 4-hydroxy-3-polyprenylbenzoate 5-hydroxylase / 2-methoxy-6-polyprenylphenol 4-hydroxylase: COQ6.
(6) 2-Methoxy-6-all-trans-polyprenyl-1,4-benzoquinol => 5-Methoxy-2-methyl-3-(all-trans-polyprenyl)benzene-1,4-diol. S-Adenosyl-L-methionine + 2-Methoxy-6-all-trans-polyprenyl-1,4-benzoquinol <=> S-Adenosyl-L-homocysteine + 5-Methoxy-2-methyl-3-(all-trans-polyprenyl)benzene-1,4-diol (R09737, EC 2.1.1.201). Catalysed by 2-methoxy-6-polyprenyl-1,4-benzoquinol methylase: COQ5 (119244908).
(7) 5-Methoxy-2-methyl-3-(all-trans-polyprenyl)benzene-1,4-diol <=> 2-Polyprenyl-3-methyl-6-methoxy-1,4-benzoquinone. Reaction R13456. No gene is listed for this step.
(8) 2-Polyprenyl-3-methyl-6-methoxy-1,4-benzoquinone => 2-Polyprenyl-3-methyl-5-hydroxy-6-methoxy-1,4-benzoquinone. 2-Polyprenyl-3-methyl-6-methoxy-1,4-benzoquinone + NADH + Oxygen <=> 2-Polyprenyl-3-methyl-5-hydroxy-6-methoxy-1,4-benzoquinone + NAD+ + H2O (R13408, EC 1.14.13.253). Catalysed by 3-demethoxyubiquinone 3-hydroxylase (NADH): COQ7 (119241884).
(9) 2-Polyprenyl-3-methyl-5-hydroxy-6-methoxy-1,4-benzoquinone <=> Ubiquinone. 2-Polyprenyl-3-methyl-5-hydroxy-6-methoxy-1,4-benzoquinone + S-Adenosyl-L-methionine <=> Ubiquinone + S-Adenosyl-L-homocysteine (R08781, EC 2.1.1.64). Catalysed by polyprenyldihydroxybenzoate methyltransferase / 3-demethylubiquinol 3-O-methyltransferase: COQ3.

Further reactions:
5-Methoxy-2-methyl-3-(all-trans-polyprenyl)benzene-1,4-diol => 3-Demethylubiquinol. 5-Methoxy-2-methyl-3-(all-trans-polyprenyl)benzene-1,4-diol + Reduced acceptor + Oxygen <=> 3-Demethylubiquinol + Acceptor + H2O (R12067, EC 1.14.99.60). Catalysed by 3-demethoxyubiquinol 3-hydroxylase: COQ7.
Phylloquinol => Vitamin K1 epoxide. Gla protein + Vitamin K1 epoxide + H2O <=> Gla protein precursor + Phylloquinol + CO2 + Oxygen (R05144, EC 4.1.1.90). Catalysed by vitamin K-dependent gamma-carboxylase: GGCX (119259131).
Vitamin K1 epoxide => Phylloquinone. Phylloquinone + Oxidized dithiothreitol + H2O <=> Vitamin K1 epoxide + Dithiothreitol (R03511, EC 1.17.4.4). Catalysed by vitamin-K-epoxide reductase (warfarin-sensitive): VKORC1L1 (119241467), VKORC1 (119241709).
Phylloquinone => Phylloquinol. Phylloquinone + NADH + H+ <=> Phylloquinol + NAD+ (R03816, EC 1.6.5.2). Catalysed by NAD(P)H dehydrogenase (quinone): NQO1 (119249010).
Links 2-Polyprenyl-3-methyl-6-methoxy-1,4-benzoquinone and 2-Polyprenyl-3-methyl-5-hydroxy-6-methoxy-1,4-benzoquinone. 2-Polyprenyl-3-methyl-6-methoxy-1,4-benzoquinone + Reduced acceptor + Oxygen <=> 2-Polyprenyl-3-methyl-5-hydroxy-6-methoxy-1,4-benzoquinone + Acceptor + H2O (R08775, EC 1.14.13.-). Catalysed by 3-demethoxyubiquinol 3-hydroxylase: COQ7.
Menaquinol => 2,3-Epoxymenaquinone. 2,3-Epoxymenaquinone + Gla protein + H2O <=> Menaquinol + Gla protein precursor + CO2 + Oxygen (R09991, EC 4.1.1.90). Catalysed by vitamin K-dependent gamma-carboxylase: GGCX.
2,3-Epoxymenaquinone => Menaquinone. 2,3-Epoxymenaquinone + Dithiothreitol <=> Menaquinone + Oxidized dithiothreitol + H2O (R09992, EC 1.17.4.4). Catalysed by vitamin-K-epoxide reductase (warfarin-sensitive): VKORC1L1, VKORC1.
Menaquinone => Menaquinol. Menaquinone + H+ + NADH <=> Menaquinol + NAD+ (R02964, EC 1.6.5.2). Catalysed by NAD(P)H dehydrogenase (quinone): NQO1.
L-Tyrosine => 3-(4-Hydroxyphenyl)pyruvate. L-Tyrosine + 2-Oxoglutarate <=> 3-(4-Hydroxyphenyl)pyruvate + L-Glutamate (R00734, EC 2.6.1.5). Catalysed by tyrosine aminotransferase: TAT (119249037).
3-(4-Hydroxyphenyl)pyruvate => Homogentisate. 3-(4-Hydroxyphenyl)pyruvate + Oxygen <=> Homogentisate + CO2 (R02521, EC 1.13.11.27). Catalysed by 4-hydroxyphenylpyruvate dioxygenase: HPD (119245022).
2-Hexaprenyl-3-methyl-5-hydroxy-6-methoxy-1,4-benzoquinone => Ubiquinone. 2-Hexaprenyl-3-methyl-5-hydroxy-6-methoxy-1,4-benzoquinone + S-Adenosyl-L-methionine <=> Ubiquinone-6 + S-Adenosyl-L-homocysteine (R02175, EC 2.1.1.64). Catalysed by polyprenyldihydroxybenzoate methyltransferase / 3-demethylubiquinol 3-O-methyltransferase: COQ3.
S-Adenosyl-L-methionine + 3-Demethylubiquinone-9 <=> S-Adenosyl-L-homocysteine + Ubiquinone-9 (R07235, EC 2.1.1.64). Catalysed by polyprenyldihydroxybenzoate methyltransferase / 3-demethylubiquinol 3-O-methyltransferase: COQ3.
2-Polyprenyl-6-methoxyphenol + Oxygen <=> 2-Polyprenyl-6-methoxy-1,4-benzoquinone + H2O (R08773, EC 1.14.13.-). Catalysed by 4-hydroxy-3-polyprenylbenzoate 5-hydroxylase / 2-methoxy-6-polyprenylphenol 4-hydroxylase: COQ6.
2-Polyprenyl-6-methoxy-1,4-benzoquinone + S-Adenosyl-L-methionine <=> 2-Polyprenyl-3-methyl-6-methoxy-1,4-benzoquinone + S-Adenosyl-L-homocysteine (R08774). Catalysed by 2-methoxy-6-polyprenyl-1,4-benzoquinol methylase: COQ5.

Modules complete in this genome:
Ubiquinone biosynthesis, eukaryotes, 4-hydroxybenzoate + polyprenyl-PP => ubiquinone (M00128)
